Pathway: Alzheimer disease - Eumetopias jubatus (Steller sea lion) (part 1 of 2)
KEGG pathway eju05010
Organism: Eumetopias jubatus (Steller sea lion) (Eukaryotes > Animals > Mammals > Carnivora)
The steps and any description are KEGG's general ones. This genome's genes are matched to them by orthology.
Class: Human Diseases > Neurodegenerative disease

[Interactions and regulation (reference wiring, genes placed by orthology)]
- APP binds NAE1 and APBB1.
- APP inhibits GAPDH group (GAPDH, 114196973 [GAPDH], 114200504 [GAPDH], 114201599 [GAPDH], 114207154 [GAPDH], 114207551 [GAPDH], 114207606 [GAPDH], 114208223 [GAPDH], 114208903 [GAPDH], 114211756 [GAPDH], 114212781 [GAPDH], 114213256 [GAPDH], 114215339 [GAPDH], 114215341 [GAPDH], 114215860 [GAPDH], 114215879 [GAPDH], 114218440 [GAPDH], 114222327 [GAPDH], 114223666 [GAPDH], 114223682 [GAPDH], 114223835 [GAPDH], 114224679 [GAPDH]).
- MAPT inhibits ND1 group (ND1, ND2, ND3, ND4, ND4L, ND5, ND6, NDUFV1, NDUFV2, NDUFV3, NDUFA1, NDUFA2, NDUFA3, COXFA4L2, COXFA4, NDUFA5, NDUFA6, NDUFA7, NDUFA8, NDUFA9, NDUFA10, NDUFAB1, NDUFA11, NDUFA12, NDUFA13, NDUFB1, NDUFB2, NDUFB3, NDUFB4, NDUFB5, NDUFB6, NDUFB7, NDUFB8, NDUFB9, NDUFB10, NDUFB11, NDUFS1, NDUFS2, NDUFS3, NDUFS4, NDUFS5, NDUFS6, NDUFS7, NDUFS8, NDUFC1, NDUFC2, 114207265 [NDUFV2], 114207684 [NDUFA1], 114225274 [NDUFA1], 114215909 [NDUFA2], 114214196 [NDUFA3], 114223537 [NDUFA3], 114209740 [NDUFA4], 114205498 [NDUFA5], 114209382 [NDUFA5], 114222773 [NDUFA5], 114206853 [NDUFB1]).
- Manganese(2+) inhibits SDHA group (SDHA, SDHB, SDHC, SDHD, 114221094 [SDHC]).
- RTN3/RTN4 inhibits BACE1/BACE2.
- Hg inhibits MME.
- The complex of APOE + LPL activates LRP1.
- Amyloid beta protein 40/Amyloid beta protein 42 activates PPID.
- Amyloid beta protein 40/Amyloid beta protein 42 inhibits COX3 group (COX3, COX1, COX2, COX4I1, COX4I2, COX5A, COX5B, COX6A2, COX6A1, COX6B2, COX6B1, COX6C, COX7A2, COX7A2L, COX7B2, COX7B, COX7C, COX8A, 114202808 [COX6B], 114211303 [COX6B], 114212897 [COX6B], 114220977 [COX6B], 114197981 [COX6C], 114200962 [COX7A], 114210260 [COX7B], 114209323 [COX7C], 114205171 [COX8], 114214435 [COX8], 114222778 [COX8], 114223423 [COX8]) and HSD17B10.
- PPID activates VDAC1 group (VDAC1, VDAC2, VDAC3, SLC25A5, SLC25A4, SLC25A31, SLC25A6, PPIF).
- CYCS/114224279 [CYC] activates CASP9.
- CASP9 activates CASP3.
- APAF1 activates CASP9.
- Amyloid beta protein 40/Amyloid beta protein 42 activates FAS/TNFRSF1A, CHRM1 group (CHRM1, CHRM3, CHRM5, GRM5), AGER, GRIN1 group (GRIN1, GRIN2A, GRIN2B, GRIN2C, GRIN2D), CACNA1C group (CACNA1C, CACNA1D, CACNA1F, CACNA1S) and CHRNA7.
- Amyloid beta protein 40/Amyloid beta protein 42 indirectly activates DKK1/DKK2/DKK4.
- CHRM1 group activates GNAQ.
- GNAQ activates PLCB1 group (PLCB1, PLCB4, PLCB3, PLCB2).
- PLCB1 group activates D-myo-Inositol 1,4,5-trisphosphate.
- D-myo-Inositol 1,4,5-trisphosphate activates ITPR1/ITPR2/ITPR3.
- FAS/TNFRSF1A activates FADD.
- FADD activates CASP8.
- CASP8 activates BID and CASP3.
- DKK1/DKK2/DKK4 inhibits WNT1 group (WNT1, WNT2B, WNT2, WNT3, WNT3A, WNT4, WNT5A, WNT5B, WNT6, WNT7A, WNT7B, WNT8B, WNT8A, WNT9B, WNT9A, WNT10A, WNT10B, WNT11, WNT16).
- WNT1 group activates the complex of LRP5/LRP6 + FZD1 group (FZD1, FZD7, FZD2, FZD3, FZD4, FZD5, FZD8, FZD6, FZD10, FZD9).
- The complex of LRP5/LRP6 + FZD1 group activates DVL3/DVL1/DVL2.
- DVL3/DVL1/DVL2 inhibits GSK3B.
- GSK3B activates MAPT by phosphorylation.
- GSK3B inhibits CTNNB1 by phosphorylation.
- MAPT inhibits TUBA4A group (TUBA4A, TUBAL3, TUBA8, TUBA1A, TUBA1C, 114201953 [TUBA], 114201963 [TUBA], 114204266 [TUBA], 114208888 [TUBA], 114216837 [TUBA], 114217773 [TUBA], 114218399 [TUBA], 114222003 [TUBA], 114225742 [TUBA]) and TUBB1 group (TUBB1, TUBB6, TUBB, TUBB3, TUBB4B, TUBB2A, TUBB2B, TUBB4A, 114209729 [TUBB], 114223906 [TUBB]).
- AGER activates NOX1/CYBB/NOX4 and HRAS/KRAS/NRAS.
- HRAS/KRAS/NRAS activates ARAF/BRAF/RAF1.
- ARAF/BRAF/RAF1 activates MAP2K1/MAP2K2 by phosphorylation.
- MAP2K1/MAP2K2 activates MAPK1/MAPK3 by phosphorylation.
- NOX1/CYBB/NOX4 activates Superoxide.
- Superoxide activates RELA/NFKB1.
- RELA/NFKB1 induces expression of NOS2, PTGS2, TNF, IL6, IL1A/IL1B and CSF1.
- Calcium cation activates PPP3CA group (PPP3CA, PPP3CB, PPP3CC, PPP3R2, PPP3R1), NOS1, CAPN1/CAPN2 and CALM3 group (CALM3, CALM1, CALML4, CALM2, CALML6, 114197118 [CALM], 114209406 [CALM], 114217752 [CALM], 114217770 [CALM], 114218775 [CALM]).
- Calcium cation indirectly activates MAPK1/MAPK3.
- MAPK1/MAPK3 activates CASP3.
- CALM3 group activates PPP3CA group.
- PPP3CA group activates BAD by dephosphorylation.
- PPP3CA group activates GSK3B.
- GSK3B activates ARAF/BRAF/RAF1 and MAP2K1/MAP2K2 by phosphorylation.
- NOS1 activates Nitric oxide.
- CAPN1/CAPN2 activates CDK5R1.
- PSEN1/PSEN2 activates RYR3 and ITPR1/ITPR2/ITPR3.
- PSEN1/PSEN2 inhibits EIF2AK3 and ERN1.
- PSEN1/PSEN2 indirectly inhibits ATF6.
- EIF2AK3 activates EIF2S1.
- EIF2S1 activates ATF4.
- ATF4 induces expression of DDIT3.
- ERN1 activates XBP1.
- ERN1 binds TRAF2.
- TRAF2 activates MAP3K5.
- MAP3K5 activates MAP2K7 by phosphorylation.
- MAP2K7 activates MAPK9/MAPK8/MAPK10 by phosphorylation.
- ATF6 induces expression of XBP1 and DDIT3.
- Amyloid beta protein 40/Amyloid beta protein 42 inhibits the complex of PSMA6 group (PSMA6, PSMA2, PSMA4, PSMA7, PSMA8, PSMA5, PSMA1, PSMA3, PSMB6, PSMB7, PSMB3, PSMB2, PSMB5, PSMB1, PSMB4) + PSMC2 group (PSMC2, PSMC1, PSMC4, PSMC6, PSMC3, PSMC5, PSMD2, PSMD1, PSMD3, PSMD9, PSMD12, PSMD11, PSMD6, PSMD7, PSMD13, PSMD4, PSMD14, PSMD8, ADRM1, SEM1).
- 114211415 [CASP12] activates CASP3.
- Zinc cation activates GSK3B.
- Amyloid beta protein 40/Amyloid beta protein 42 activates MAP3K5.
- Fe2+ activates CDK5.
- CDK5 activates GSK3B.
- CDK5 activates MAPT by phosphorylation.
- CDK5R1 activates MAPT by phosphorylation.
- CASP3 activates MAPT.
- CASP7 activates MAPT.
- PSEN1 activates GSK3B.
- GSK3B inhibits KIF5A group (KIF5A, KIF5C, KIF5B, KLC3, KLC4, KLC1, KLC2) by phosphorylation.
- [Protein]-N(epsilon)-(carboxymethyl)lysine/[Protein]-N(epsilon)-(carboxyethyl)lysine/[Protein]-pyrraline activates AGER.
- AMBRA1 activates BECN1/BECN2 by phosphorylation.
- TNF activates TNFRSF1A.
- INS activates INSR.
- INSR activates IRS1 group (IRS1, IRS2, IRS4, 114214389 [IRS3]) by phosphorylation.
- IRS1 group activates PIK3CB group (PIK3CB, PIK3CA, PIK3CD, PIK3R3, PIK3R1, PIK3R2).
- PIK3CB group activates Phosphatidylinositol-3,4,5-trisphosphate.
- Phosphatidylinositol-3,4,5-trisphosphate activates AKT2 group (AKT2, AKT1, AKT3, 114203265 [AKT]).
- EIF2AK2 inhibits IRS1 group by phosphorylation.
- MAPK9/MAPK8/MAPK10 inhibits IRS1 group by phosphorylation.
- CHUK/IKBKB/IKBKG inhibits IRS1 group by phosphorylation.
- MTOR inhibits the complex of ULK1/ULK2 + ATG13 + RB1CC1 + ATG101 by phosphorylation.
- The complex of BECN1/BECN2 + PIK3R4 + PIK3C3 + ATG14 + NRBF2 activates 1-Phosphatidyl-1D-myo-inositol 3-phosphate.
- 1-Phosphatidyl-1D-myo-inositol 3-phosphate activates WIPI2/WIPI1.
- ATG2B/ATG2A binds WIPI2/WIPI1.

[Genes]
- 114196973: glyceraldehyde-3-phosphate dehydrogenase-like [K00134; EC 1.2.1.12]
- 114200504: glyceraldehyde-3-phosphate dehydrogenase-like [K00134; EC 1.2.1.12]
- 114201599: glyceraldehyde-3-phosphate dehydrogenase-like [K00134; EC 1.2.1.12]
- 114207154: glyceraldehyde-3-phosphate dehydrogenase-like [K00134; EC 1.2.1.12]
- 114207551: glyceraldehyde-3-phosphate dehydrogenase-like [K00134; EC 1.2.1.12]
- 114207606: glyceraldehyde-3-phosphate dehydrogenase-like [K00134; EC 1.2.1.12]
- 114208223: glyceraldehyde-3-phosphate dehydrogenase-like [K00134; EC 1.2.1.12]
- 114208903: glyceraldehyde-3-phosphate dehydrogenase-like [K00134; EC 1.2.1.12]
- 114211756: glyceraldehyde-3-phosphate dehydrogenase-like [K00134; EC 1.2.1.12]
- 114212781: glyceraldehyde-3-phosphate dehydrogenase-like [K00134; EC 1.2.1.12]
- 114213256: glyceraldehyde-3-phosphate dehydrogenase-like [K00134; EC 1.2.1.12]
- 114215339: glyceraldehyde-3-phosphate dehydrogenase-like [K00134; EC 1.2.1.12]
- 114215341: glyceraldehyde-3-phosphate dehydrogenase-like [K00134; EC 1.2.1.12]
- 114215860: glyceraldehyde-3-phosphate dehydrogenase-like [K00134; EC 1.2.1.12]
- 114215879: glyceraldehyde-3-phosphate dehydrogenase-like [K00134; EC 1.2.1.12]
- 114218440: glyceraldehyde-3-phosphate dehydrogenase-like [K00134; EC 1.2.1.12]
- 114222327: glyceraldehyde-3-phosphate dehydrogenase-like [K00134; EC 1.2.1.12]
- GAPDH (114222500): glyceraldehyde-3-phosphate dehydrogenase [K00134; EC 1.2.1.12]
- 114223666: glyceraldehyde-3-phosphate dehydrogenase-like [K00134; EC 1.2.1.12]
- 114223682: glyceraldehyde-3-phosphate dehydrogenase-like [K00134; EC 1.2.1.12]
- 114223835: glyceraldehyde-3-phosphate dehydrogenase-like [K00134; EC 1.2.1.12]
- 114224679: glyceraldehyde-3-phosphate dehydrogenase-like [K00134; EC 1.2.1.12]
- WNT2B (114208066): wingless-type MMTV integration site family, member 2 [K00182]
- WNT2 (114210673): wingless-type MMTV integration site family, member 2 [K00182]
- SDHA (114198554): succinate dehydrogenase [ubiquinone] flavoprotein subunit, mitochondrial isoform X1 [K00234; EC 1.3.5.1]
- SDHB (114213172): succinate dehydrogenase [ubiquinone] iron-sulfur subunit, mitochondrial [K00235; EC 1.3.5.1]
- SDHC (114199177): succinate dehydrogenase cytochrome b560 subunit, mitochondrial [K00236]
- 114221094: succinate dehydrogenase (ubiquinone) cytochrome b560 subunit [K00236]
- SDHD (114211322): succinate dehydrogenase [ubiquinone] cytochrome b small subunit, mitochondrial isoform X1 [K00237]
- WNT3 (114196745): wingless-type MMTV integration site family, member 3 [K00312]
- WNT3A (114202639): wingless-type MMTV integration site family, member 3 [K00312]
- WNT4 (114199068): wingless-type MMTV integration site family, member 4 [K00408]
- UQCRFS1 (114224452): cytochrome b-c1 complex subunit Rieske, mitochondrial [K00411; EC 7.1.1.8]
- CYTB (805017): cytochrome b [K00412]
- CYC1 (114201119): ubiquinol-cytochrome c reductase cytochrome c1 subunit [K00413]
- UQCRC1 (114225028): ubiquinol-cytochrome c reductase core subunit 1 [K00414]
- UQCRC2 (114198773): ubiquinol-cytochrome c reductase core subunit 2 [K00415]
- UQCRH (114224286): ubiquinol-cytochrome c reductase subunit 6 [K00416]
- UQCRB (114214091): ubiquinol-cytochrome c reductase subunit 7 [K00417]
- 114216460: ubiquinol-cytochrome c reductase subunit 7 [K00417]
- UQCRQ (114209508): ubiquinol-cytochrome c reductase subunit 8 [K00418]
- 114224572: ubiquinol-cytochrome c reductase subunit 10 [K00420]
- UQCR11 (114226218): ubiquinol-cytochrome c reductase subunit 10 [K00420]
- WNT5A (114214665): wingless-type MMTV integration site family, member 5 [K00444]
- WNT5B (114222452): wingless-type MMTV integration site family, member 5 [K00444]
- WNT6 (114200140): wingless-type MMTV integration site family, member 6 [K00445]
- WNT7A (114207813): wingless-type MMTV integration site family, member 7 [K00572]
- WNT7B (114218310): wingless-type MMTV integration site family, member 7 [K00572]
- WNT8B (114205431): wingless-type MMTV integration site family, member 8 [K00714]
- WNT8A (114209399): wingless-type MMTV integration site family, member 8 [K00714]
- PIK3C3 (114205075): phosphatidylinositol 3-kinase catalytic subunit type 3 [K00914; EC 2.7.1.137]
- PIK3CB (114205617): phosphatidylinositol 4,5-bisphosphate 3-kinase catalytic subunit beta isoform isoform X1 [K00922; EC 2.7.1.153]
- PIK3CA (114206954): phosphatidylinositol 4,5-bisphosphate 3-kinase catalytic subunit alpha isoform [K00922; EC 2.7.1.153]
- PIK3CD (114213130): phosphatidylinositol 4,5-bisphosphate 3-kinase catalytic subunit delta isoform isoform X1 [K00922; EC 2.7.1.153]
- LPL (114200797): lipoprotein lipase [K01059; EC 3.1.1.34]
- WNT9B (114196719): wingless-type MMTV integration site family, member 9 [K01064]
- WNT9A (114202637): wingless-type MMTV integration site family, member 9 [K01064]
- WNT10A (114200138): wingless-type MMTV integration site family, member 10 [K01357]
- WNT10B (114225848): wingless-type MMTV integration site family, member 10 [K01357]
- CAPN1 (114220301): calpain-1 catalytic subunit [K01367; EC 3.4.22.52]
- WNT11 (114218817): wingless-type MMTV integration site family, member 11 [K01384]
- MME (114209088): neprilysin [K01389; EC 3.4.24.11]
- IDE (114205152): insulin-degrading enzyme isoform X1 [K01408; EC 3.4.24.56]
- WNT16 (114210567): wingless-type MMTV integration site family, member 16 [K01558]
- APAF1 (114222925): apoptotic protease-activating factor 1 [K02084]
- APC (114208628): adenomatous polyposis coli protein isoform X1 [K02085]
- APC2 (114226123): adenomatous polyposis coli protein 2 [K02085]
- CDK5 (114197989): cyclin-dependent-like kinase 5 [K02090; EC 2.7.11.22]
- CTNNB1 (114212343): catenin beta-1 [K02105]
- ATP8 (805014): ATP synthase F0 subunit 8 [K02125]
- ATP6 (805013): ATP synthase F0 subunit 6 [K02126]
- ATP5PB (114207939): ATP synthase F(0) complex subunit B1, mitochondrial [K02127]
- ATP5MC1 (114201181): ATP synthase F(0) complex subunit C1, mitochondrial [K02128]
- 114202289: F-type H+-transporting ATPase subunit c [K02128]
- 114207119: F-type H+-transporting ATPase subunit c [K02128]
- 114217200: F-type H+-transporting ATPase subunit c [K02128]
- ATP5MC3 (114225617): ATP synthase F(0) complex subunit C3, mitochondrial [K02128]
- ATP5MC2 (114225857): ATP synthase F(0) complex subunit C2, mitochondrial isoform X1 [K02128]
- 114200800: F-type H+-transporting ATPase subunit 6 [K02131]
- 114203795: F-type H+-transporting ATPase subunit 6 [K02131]
- 114204217: F-type H+-transporting ATPase subunit 6 [K02131]
- 114204225: F-type H+-transporting ATPase subunit 6 [K02131]
- 114204234: F-type H+-transporting ATPase subunit 6 [K02131]
- 114206127: F-type H+-transporting ATPase subunit 6 [K02131]
- 114215493: F-type H+-transporting ATPase subunit 6 [K02131]
- 114217478: F-type H+-transporting ATPase subunit 6 [K02131]
- ATP5PF (114218238): ATP synthase-coupling factor 6, mitochondrial isoform X1 [K02131]
- 114218266: F-type H+-transporting ATPase subunit 6 [K02131]
- 114219871: F-type H+-transporting ATPase subunit 6 [K02131]
- ATP5F1A (114204960): ATP synthase subunit alpha, mitochondrial [K02132]
- ATP5F1B (114214966): ATP synthase subunit beta, mitochondrial [K02133; EC 7.1.2.2]
- ATP5F1D (114226202): LOW QUALITY PROTEIN: ATP synthase subunit delta, mitochondrial [K02134]
- ATP5F1E (114197956): ATP synthase subunit epsilon, mitochondrial [K02135]
- 114199134: F-type H+-transporting ATPase subunit epsilon [K02135]
- 114202511: F-type H+-transporting ATPase subunit gamma [K02136]
- 114212104: F-type H+-transporting ATPase subunit gamma [K02136]
- ATP5F1C (114217707): ATP synthase subunit gamma, mitochondrial isoform X1 [K02136]
- ATP5PO (114218932): ATP synthase subunit O, mitochondrial [K02137]
- 114208852: F-type H+-transporting ATPase subunit d [K02138]
- 114209232: F-type H+-transporting ATPase subunit d [K02138]
- ATP5PD (114216159): ATP synthase subunit d, mitochondrial [K02138]
- AXIN1 (114215556): axin-1 isoform X1 [K02157]
- BAD (114220328): bcl2-associated agonist of cell death [K02158]
- DKK1 (114210355): dickkopf 1/2/4 [K02165]
- DKK2 (114222705): dickkopf 1/2/4 [K02165]
- DKK4 (114224794): dickkopf 1/2/4 [K02165]
- CALM3 (114197096): calmodulin-3 [K02183]
- 114197118: calmodulin-like [K02183]
- CALM1 (114204978): calmodulin-1 [K02183]
- CALML4 (114206437): calmodulin-like protein 4 isoform X1 [K02183]
- 114209406: calmodulin-like [K02183]
- CALM2 (114209774): calmodulin-2 [K02183]
- CALML6 (114213217): calmodulin-like protein 6 [K02183]
- 114217752: calmodulin-like [K02183]
- 114217770: LOW QUALITY PROTEIN: calmodulin-like protein 3 [K02183]
- 114218775: calmodulin-like [K02183]
- CASP3 (114206181): caspase-3 isoform X1 [K02187; EC 3.4.22.56]
- FZD2 (114200602): frizzled 2 [K02235]
- COX1 (805016): cytochrome c oxidase subunit I [K02256; EC 7.1.1.9]
- COX2 (805022): cytochrome c oxidase subunit II [K02261]
- COX3 (805021): cytochrome c oxidase subunit III [K02262]
- COX4I1 (114203191): cytochrome c oxidase subunit 4 [K02263]
- COX4I2 (114220843): cytochrome c oxidase subunit 4 [K02263]
- COX5A (114206521): cytochrome c oxidase subunit 5a [K02264]
- COX5B (114209841): cytochrome c oxidase subunit 5b [K02265]
- COX6A2 (114214523): cytochrome c oxidase subunit 6a [K02266]
- COX6A1 (114219053): cytochrome c oxidase subunit 6a [K02266]
- COX6B2 (114202036): cytochrome c oxidase subunit 6b [K02267]
- 114202808: cytochrome c oxidase subunit 6b [K02267]
- 114211303: cytochrome c oxidase subunit 6b [K02267]
- 114212897: cytochrome c oxidase subunit 6b [K02267]
- 114220977: cytochrome c oxidase subunit 6b [K02267]
- COX6B1 (114224416): cytochrome c oxidase subunit 6b [K02267]
- 114197981: cytochrome c oxidase subunit 6c [K02268]
- COX6C (114213397): cytochrome c oxidase subunit 6c [K02268]
- 114200962: cytochrome c oxidase subunit 7a [K02270]
- COX7A2 (114204451): cytochrome c oxidase subunit 7a [K02270]
- COX7A2L (114219688): cytochrome c oxidase subunit 7a [K02270]
- COX7B2 (114200424): cytochrome c oxidase subunit 7b [K02271]
- COX7B (114207401): cytochrome c oxidase subunit 7b [K02271]
- 114210260: cytochrome c oxidase subunit 7b [K02271]
- 114209323: cytochrome c oxidase subunit 7c [K02272]
- COX7C (114217665): cytochrome c oxidase subunit 7c [K02272]
- 114205171: cytochrome c oxidase subunit 8 [K02273]
- 114214435: cytochrome c oxidase subunit 8 [K02273]
- COX8A (114220164): cytochrome c oxidase subunit 8 [K02273]
- 114222778: cytochrome c oxidase subunit 8 [K02273]
- 114223423: cytochrome c oxidase subunit 8 [K02273]
- FZD3 (114217517): frizzled 3 [K02329]
- DVL3 (114207018): segment polarity protein dishevelled [K02353]
- DVL1 (114213366): segment polarity protein dishevelled [K02353]
- DVL2 (114225361): segment polarity protein dishevelled [K02353]
- FZD4 (114226598): frizzled-4 [K02354]
- FADD (114220353): FAS-associated death domain protein [K02373]
- FZD5 (114216001): frizzled 5/8 [K02375]
- FZD8 (114222430): frizzled 5/8 [K02375]
- FZD6 (114216070): frizzled 6 [K02376]
- FZD1 (114220805): frizzled 1/7 [K02432]
- FZD7 (114224354): frizzled 1/7 [K02432]
- NFKB1 (114199341): nuclear factor NF-kappa-B p105 subunit isoform X1 [K02580]
- PIK3R3 (114224308): phosphatidylinositol 3-kinase regulatory subunit gamma [K02649]
- PIK3R1 (114224631): phosphatidylinositol 3-kinase regulatory subunit alpha isoform X1 [K02649]
- PIK3R2 (114226659): phosphatidylinositol 3-kinase regulatory subunit beta [K02649]
- PSMA1 (114219412): proteasome subunit alpha type-1 [K02725; EC 3.4.25.1]
- PSMA2 (114213690): proteasome subunit alpha type-2 [K02726; EC 3.4.25.1]
- PSMA3 (114216240): proteasome subunit alpha type-3 [K02727; EC 3.4.25.1]
- PSMA4 (114201261): proteasome subunit alpha type-4 [K02728; EC 3.4.25.1]
- PSMA5 (114207883): proteasome subunit alpha type-5 [K02729; EC 3.4.25.1]
- PSMA6 (114217899): proteasome subunit alpha type-6 [K02730; EC 3.4.25.1]
- PSMA7 (114199283): proteasome subunit alpha type-7 [K02731; EC 3.4.25.1]
- PSMA8 (114205097): proteasome subunit alpha-type 8 isoform X1 [K02731; EC 3.4.25.1]
- PSMB1 (114209318): proteasome subunit beta type-1 [K02732; EC 3.4.25.1]
- PSMB2 (114217117): proteasome subunit beta type-2 [K02734; EC 3.4.25.1]
- PSMB3 (114198481): proteasome subunit beta type-3 [K02735; EC 3.4.25.1]
- PSMB4 (114197353): proteasome subunit beta type-4 [K02736; EC 3.4.25.1]
- PSMB5 (114217946): proteasome subunit beta type-5 [K02737; EC 3.4.25.1]
- PSMB6 (114225451): proteasome subunit beta type-6 [K02738; EC 3.4.25.1]
- PSMB7 (114212763): proteasome subunit beta type-7 [K02739; EC 3.4.25.1]
- HRAS (114201560): GTPase HRas isoform X1 [K02833]
- FZD10 (114197812): frizzled-10 [K02842]
- FZD9 (114214284): frizzled-9 [K02842]
- PSMD2 (114207019): 26S proteasome non-ATPase regulatory subunit 2 [K03028]
- PSMD4 (114197261): 26S proteasome non-ATPase regulatory subunit 4 [K03029]
- PSMD14 (114216518): 26S proteasome non-ATPase regulatory subunit 14 isoform X1 [K03030]
- PSMD8 (114198959): 26S proteasome non-ATPase regulatory subunit 8 [K03031]
- PSMD1 (114210830): 26S proteasome non-ATPase regulatory subunit 1 [K03032]
- PSMD3 (114198465): 26S proteasome non-ATPase regulatory subunit 3 isoform X1 [K03033]
- PSMD12 (114196748): 26S proteasome non-ATPase regulatory subunit 12 [K03035]
- PSMD11 (114213893): 26S proteasome non-ATPase regulatory subunit 11 isoform X1 [K03036]
- PSMD6 (114214654): 26S proteasome non-ATPase regulatory subunit 6 [K03037]
- PSMD7 (114203515): 26S proteasome non-ATPase regulatory subunit 7 [K03038]
- PSMD13 (114201522): 26S proteasome non-ATPase regulatory subunit 13 [K03039]
- PSMC2 (114221645): 26S proteasome regulatory subunit 7 [K03061]
- PSMC1 (114204967): 26S proteasome regulatory subunit 4 [K03062]
- PSMC4 (114198990): 26S proteasome regulatory subunit 6B [K03063]
- PSMC6 (114214186): 26S proteasome regulatory subunit 10B isoform X1 [K03064]
- PSMC3 (114215393): 26S proteasome regulatory subunit 6A [K03065]
- PSMC5 (114196704): 26S proteasome regulatory subunit 8 [K03066]
